Starch and sucrose metabolism - Xanthomonas translucens pv. undulosa
KEGG pathway xtn00500
Organism: Xanthomonas translucens pv. undulosa (Prokaryotes > Bacteria > other Gammaproteobacteria > Xanthomonas)
Derived from the reference map by orthology, which does not show that the pathway is active here.
Class: Metabolism > Carbohydrate metabolism

Trehalose biosynthesis, D-glucose-1P => trehalose (module M00565, partly present)
1. D-Glucose 1-phosphate => ADP-glucose. Reaction R00948. No gene is listed for this step.
2. ADP-glucose => Amylose. ADP-glucose + Amylose <=> ADP + Amylose (R02421, EC 2.4.1.21). Catalysed by starch synthase: FD63_02900.
3. Amylose <=> Starch (R02110, EC 2.4.1.18). Catalysed by 1,4-alpha-glucan branching enzyme: FD63_02585, FD63_02895.
4. Starch => Maltodextrin. Starch + n H2O <=> (n+1) Maltodextrin (R11261, EC 3.2.1.68). Catalysed by isoamylase: FD63_02870, FD63_10865.
5. Maltodextrin <=> 1-alpha-D-[(1->4)-alpha-D-Glucosyl](n-1)-alpha-D-glucopyranoside (R01824, EC 5.4.99.15). Catalysed by (1->4)-alpha-D-glucan 1-alpha-D-glucosylmutase: FD63_02880.
6. 1-alpha-D-[(1->4)-alpha-D-Glucosyl](n-1)-alpha-D-glucopyranoside => alpha,alpha-Trehalose. 1-alpha-D-[(1->4)-alpha-D-Glucosyl](n-1)-alpha-D-glucopyranoside + H2O <=> alpha,alpha-Trehalose + Maltodextrin (R11256, EC 3.2.1.141). Catalysed by maltooligosyltrehalose trehalohydrolase: FD63_02890.

Further reactions
  D-Glucose 1-phosphate => UDP-glucose. UTP + D-Glucose 1-phosphate <=> Diphosphate + UDP-glucose (R00289, EC 2.7.7.9). Catalysed by UTP--glucose-1-phosphate uridylyltransferase: FD63_09430.
  Starch => D-Glucose 1-phosphate. Starch + Orthophosphate <=> Amylose + D-Glucose 1-phosphate (R02111, EC 2.4.1.1). Catalysed by 4-alpha-glucanotransferase: FD63_02885.
  D-Glucose 1-phosphate <=> D-Glucose 6-phosphate (R08639, EC 5.4.2.2). Catalysed by phosphomannomutase / phosphoglucomutase: FD63_01870, FD63_16520.
  D-Glucose => D-Glucose 6-phosphate. ATP + D-Glucose <=> ADP + D-Glucose 6-phosphate (R00299, EC 2.7.1.2). Catalysed by glucokinase: FD63_09050, FD63_13650.
  alpha,alpha-Trehalose => D-Glucose. alpha,alpha-Trehalose + H2O <=> 2 D-Glucose (R00010, EC 3.2.1.28). Catalysed by alpha,alpha-trehalase: treA (FD63_17355).
  D-Glucose 6-phosphate <=> D-Fructose 6-phosphate (R00771, EC 5.3.1.9). Catalysed by glucose-6-phosphate isomerase: FD63_07615.
  UDP-glucose + D-Glucose 6-phosphate => alpha,alpha'-Trehalose 6-phosphate. UDP-glucose + alpha-D-Glucose 6-phosphate <=> UDP + alpha,alpha'-Trehalose 6-phosphate (R02737, EC 2.4.1.15). Catalysed by trehalose 6-phosphate synthase: FD63_14420, FD63_19210.
  alpha,alpha'-Trehalose 6-phosphate => alpha,alpha-Trehalose. alpha,alpha'-Trehalose 6-phosphate + H2O <=> alpha,alpha-Trehalose + Orthophosphate (R02778, EC 3.1.3.12). Catalysed by trehalose 6-phosphate phosphatase: FD63_14410.
  alpha-Maltose 1-phosphate => Amylose. alpha-Maltose 1-phosphate + Amylose(n) <=> Orthophosphate + Amylose(n+2) (R09994, EC 2.4.99.16). Catalysed by starch synthase (maltosyl-transferring): FD63_02575.
  Cellobiose => D-Glucose. Cellobiose + H2O <=> 2 D-Glucose (R00306, EC 3.2.1.21). Catalysed by beta-glucosidase: FD63_02115, FD63_07645, FD63_08265, FD63_13680.
  Cellulose => Cellodextrin. Cellulose + H2O <=> Cellulose + Cellodextrin (R11307, EC 3.2.1.4). Catalysed by endoglucanase: FD63_00760, FD63_00765, FD63_00770, FD63_07270, FD63_17340.
  Cellodextrin => Cellobiose + D-Glucose. Cellodextrin + (n-2) H2O <=> (n-2) D-Glucose + Cellobiose (R02887, EC 3.2.1.21). Catalysed by beta-glucosidase: FD63_02115, FD63_07645, FD63_08265, FD63_13680.
  Cellodextrin <=> Cellobiose (R11308, EC 3.2.1.4). Catalysed by endoglucanase: FD63_00760, FD63_00765, FD63_00770, FD63_07270, FD63_17340.
  Starch <=> Dextrin + Maltose (R02112, EC 3.2.1.1). Catalysed by maltose alpha-D-glucosyltransferase / alpha-amylase: FD63_02580.
  Maltose => D-Glucose. Maltose + H2O <=> 2 D-Glucose (R00028, EC 3.2.1.20). Catalysed by alpha-glucosidase: FD63_05670.
  Maltose <=> alpha,alpha-Trehalose (R01557, EC 5.4.99.16). Catalysed by maltose alpha-D-glucosyltransferase / alpha-amylase: FD63_02580.
  Maltose => D-Glucose + Amylose. Amylose + n D-Glucose <=> n Maltose (R05196, EC 2.4.1.25). Catalysed by 4-alpha-glucanotransferase: FD63_02885.
  Maltodextrin => Maltose. Maltodextrin + H2O <=> Maltose (R11262, EC 3.2.1.1). Catalysed by maltose alpha-D-glucosyltransferase / alpha-amylase: FD63_02580.
  Sucrose => D-Glucose + D-Fructose. Sucrose + H2O <=> D-Fructose + D-Glucose (R00801, EC 3.2.1.20). Catalysed by alpha-glucosidase: FD63_05670.
  D-Fructose => D-Fructose 6-phosphate. ATP + D-Fructose <=> ADP + D-Fructose 6-phosphate (R00760, EC 2.7.1.4). Catalysed by fructokinase: FD63_18130.
  Sucrose => D-Fructose + Amylose. Sucrose + Amylose <=> D-Fructose + Amylose (R01823, EC 2.4.1.4). Catalysed by amylosucrase: FD63_15515.
  beta-D-Glucoside => D-Glucose. beta-D-Glucoside + H2O <=> D-Glucose + ROH (R03527, EC 3.2.1.21). Catalysed by beta-glucosidase: FD63_02115, FD63_07645, FD63_08265, FD63_13680.
